MapMan bin: RNA processing > RNA modification > mRNA polyadenylation > Cleavage Factor II (CF-IIm) complex
Species: Solanum lycopersicum
Database: MapMan bin assignment (MapMan store resource 539)
Identifier: 16.2.2.5
Parent bin: RNA processing > RNA modification > mRNA polyadenylation
Child terms with annotated genes: RNA processing > RNA modification > mRNA polyadenylation > Cleavage Factor II (CF-IIm) complex > component Clp1 (1); RNA processing > RNA modification > mRNA polyadenylation > Cleavage Factor II (CF-IIm) complex > component Pcf11 (3)

RNA processing > RNA modification > mRNA polyadenylation > Cleavage Factor II (CF-IIm) complex > component Clp1 (1):
- LOC101249197 (protein CLP1 homolog)

RNA processing > RNA modification > mRNA polyadenylation > Cleavage Factor II (CF-IIm) complex > component Pcf11 (3):
LOC101252266 LOC101244024 Solyc10g083590
